Pathway: Bacterial secretion system - Alkalibacterium sp. f15
KEGG pathway alkf03070
Organism: Alkalibacterium sp. f15 (Prokaryotes > Bacteria > Bacilli > Alkalibacterium)
Projected from a reference pathway through KEGG orthologs, so not all of it need apply to this organism.
Only part of this genome's gene assignments is listed here.
Class: Environmental Information Processing > Membrane transport

Genes
* secE (ACO1PF_06550): preprotein translocase subunit SecE [K03073]
* secG (ACO1PF_08495): preprotein translocase subunit SecG [K03075]
* secY (ACO1PF_06770): preprotein translocase subunit SecY [K03076]
* ffh (ACO1PF_12005): signal recognition particle subunit SRP54 [K03106; EC 3.6.5.4]
* ftsY (ACO1PF_11995): fused signal recognition particle receptor [K03110]
* yajC (ACO1PF_02170): preprotein translocase subunit YajC [K03210]
